Pathway: Novobiocin biosynthesis - Aestuariibaculum sp. YM273
KEGG pathway aest00401
Organism: Aestuariibaculum sp. YM273 (Prokaryotes > Bacteria > Bacteroidota > Aestuariibaculum)
Genes are placed on KEGG's reference pathway by orthology. The organism may not use every step.
Class: Metabolism > Biosynthesis of other secondary metabolites

[Reactions]
  L-Tyrosine <=> 3-(4-Hydroxyphenyl)pyruvate. L-Tyrosine + 2-Oxoglutarate <=> 3-(4-Hydroxyphenyl)pyruvate + L-Glutamate (R00734, EC 2.6.1.1, 2.6.1.9). Catalysed by aspartate aminotransferase: RBH94_09465, RBH94_09830; histidinol-phosphate aminotransferase: RBH94_13675, hisC (RBH94_13790).
  Prephenate => 3-(4-Hydroxyphenyl)pyruvate. Prephenate + NAD+ <=> 3-(4-Hydroxyphenyl)pyruvate + CO2 + NADH + H+ (R01728, EC 1.3.1.12). Catalysed by prephenate dehydrogenase: RBH94_08080.
